A KEGG organism pathway
Organism: Aquimarina muelleri (Prokaryotes > Bacteria > Bacteroidota > Aquimarina)
Projected from a reference pathway through KEGG orthologs, so not all of it need apply to this organism.
Only part of this genome's gene assignments is listed here.

## Interactions and regulation (reference wiring, genes placed by orthology)
  Zinc cation/Manganese/Fe2+ is linked to ACSTS3_02295 [troC] (relation type not given).

## Genes
  ACSTS3_02295: metal ABC transporter permease [K11708]

Name of this pathway: ABC transporters - Aquimarina muelleri
KEGG pathway amue02010
Class: Environmental Information Processing > Membrane transport
